TRNA-queuosine biosynthesis in Companilactobacillus ginsenosidimutans

Class: tRNA modification. Proteins placed by automatic annotation (unreviewed entries).

Member: tRNA-guanosine(34) preQ1 transglycosylase (EC 2.4.2.29). Genes: tgt (ABM34_04870, A0A0H4QIT0)
  7-aminomethyl-7-carbaguanine + guanosine(34) in tRNA = 7-aminomethyl-7-carbaguanosine(34) in tRNA + guanine [RHEA:24104]
Member: S-adenosylmethionine:tRNA ribosyltransferase-isomerase (EC 2.4.99.17). Genes: queA (ABM34_04875, A0A0H4QG70)
  7-aminomethyl-7-carbaguanosine(34) in tRNA + S-adenosyl-L-methionine = epoxyqueuosine(34) in tRNA + adenine + L-methionine + 2 H(+) [RHEA:32155]
